Organism: Eucalyptus grandis
Source: MapMan bin assignment (PLAZA 5.0)

Genes assigned to this bin (1):
- LOC104445445 (putative pentatricopeptide repeat-containing protein At3g13770, mitochondrial)

MapMan bin: Cellular respiration > oxidative phosphorylation > NADH dehydrogenase complex > non-core modules > beta subcomplex > component NDUFB11
Identifier: 2.4.1.4.2.9
Parent bin: Cellular respiration > oxidative phosphorylation > NADH dehydrogenase complex > non-core modules > beta subcomplex
